A KEGG organism pathway
Organism: Mycolicibacterium celeriflavum (Prokaryotes > Bacteria > Actinomycetota > Mycolicibacterium)
Derived from the reference map by orthology, which does not show that the pathway is active here.
Only part of this genome's gene assignments is listed here.

Genes:
* MCEL_22210: glutamate decarboxylase [K01580; EC 4.1.1.15]
* aroG (MCEL_04270): phospho-2-dehydro-3-deoxyheptonate aldolase AroG [K01626; EC 2.5.1.54]
* MCEL_22040: phospho-2-dehydro-3-deoxyheptonate aldolase [K01626; EC 2.5.1.54]
* trpE (MCEL_10170): anthranilate synthase component 1 [K01657; EC 4.1.3.27]
* MCEL_04180: long-chain-fatty-acid--CoA ligase [K01897; EC 6.2.1.3]
* MCEL_47400: acyl-CoA synthetase [K01897; EC 6.2.1.3]
* MCEL_09870: branched-chain amino acid transport system ATP-binding protein [K01995]
* MCEL_09860: branched-chain amino acid transport system ATP-binding protein [K01996]
* MCEL_09890: branched-chain amino acid transport system permease protein [K01997]
* MCEL_09880: branched-chain amino acid transport system permease protein [K01998]
* MCEL_09900: branched chain amino acid ABC transporter substrate-binding protein [K01999]
* MCEL_02980: peptide/nickel transport system ATP-binding protein [K02031]
* MCEL_30690: putative spermidine/putrescine transport system ATP-binding protein [K02052]
* MCEL_30700: putative spermidine/putrescine transport system permease protein [K02053]
* MCEL_30710: putative spermidine/putrescine transport system permease protein [K02054]
* secA2 (MCEL_08370): protein translocase subunit SecA 2 [K03070; EC 7.4.2.8]
* secA1 (MCEL_20040): protein translocase subunit SecA 1 [K03070; EC 7.4.2.8]
* secE (MCEL_23800): preprotein translocase subunit SecE [K03073]
* secG (MCEL_11310): preprotein translocase subunit SecG [K03075]
* secY (MCEL_22750): preprotein translocase subunit SecY [K03076]
* ffh (MCEL_15980): signal recognition particle protein [K03106; EC 3.6.5.4]
* ftsY (MCEL_16020): fused signal recognition particle receptor [K03110]
* yajC (MCEL_12420): preprotein translocase subunit YajC [K03210]
* MCEL_32260: YidC/Oxa1 family membrane protein insertase [K03217]
* MCEL_43290: two-component system, OmpR family, KDP operon response regulator KdpE [K07667]
* MCEL_36730: CRP/FNR family transcriptional regulator, cyclic AMP receptor protein [K10914]
* ribD (MCEL_11530): bifunctional diaminohydroxyphosphoribosylaminopyrimidine deaminase/5-amino-6-(5-phosphoribosylamino)uracil reductase [K11752; EC 3.5.4.26, 1.1.1.193]

The pathway described above: Quorum sensing - Mycolicibacterium celeriflavum
KEGG pathway mcee02024
Class: Cellular Processes > Cellular community - prokaryotes
